FoF1-type ATP synthase in Candidate division SR1 bacterium Aalborg AAW-1

Genome GCA_001007975.1 (Other_Bacteria); 5 of 12 orthologous groups present.

- AtpA, FoF1-type ATP synthase, alpha subunit (COG0056; EC 7.1.2.2): XF24_00404 (AKH32744.1, 502 aa)
- AtpD, FoF1-type ATP synthase, beta subunit (COG0055; EC 7.1.2.2): XF24_00405 (AKH32745.1, 465 aa)
- AtpG, FoF1-type ATP synthase, gamma subunit (COG0224; EC 7.1.2.2): XF24_00399 (AKH32739.1, 295 aa)
- AtpC, FoF1-type ATP synthase, epsilon subunit (COG0355; EC 7.1.2.2): XF24_00398 (AKH32738.1, 88 aa)
- AtpB, FoF1-type ATP synthase, membrane subunit a (COG0356; EC 7.1.2.2): XF24_00400 (AKH32740.1, 267 aa)
Not found in this genome: AtpH (COG0712), AtpF (COG0711), AtpE (COG0636), AtpI (COG3312), AtpZ (COG5336), Atp1 (COG5756), AtpR (COG5757)
